One subsystem of AGORA2 Bacteroides uniformis ERR1022322, a genome-scale metabolic model of Bacteroides uniformis ERR1022322, version 2.01: 47 reactions and 29 genes.

1. 2,3-Cyclic UMP 3-nucleotidohydrolase, EC 3.1.4.16
   2,3-cyclic UMP(1-) + H2O → 3-UMP(2-) + H+  (cytosol)
   Genes: ERR1022322.contigs.RAST.CDS.2401

2. 2,3-Cyclic CMP 3-nucleotidohydrolase, EC 3.1.4.16
   2,3-Cyclic CMP + H2O → 3-cmp + H+  (cytosol)
   Genes: ERR1022322.contigs.RAST.CDS.2401

3. 2,3-Cyclic AMP 3-nucleotidohydrolase, EC 3.1.4.16
   2,3-Cyclic AMP + H2O → 3-AMP(2-) + H+  (cytosol)
   Genes: ERR1022322.contigs.RAST.CDS.2401

4. 2,3-Cyclic GMP 3-nucleotidohydrolase, EC 3.1.4.16
   2,3-Cyclic GMP + H2O → 3-GMP + H+  (cytosol)
   Genes: ERR1022322.contigs.RAST.CDS.2401

5. Adenylate Kinase, EC 2.7.4.3
   AMP + ATP ⇌ 2 ADP  (cytosol)
   Genes: ERR1022322.contigs.RAST.CDS.1663

6. ADPribose Diphosphatase, EC 3.6.1.13
   ADPribose + H2O → AMP + 2 H+ + alpha-D-Ribose 5-phosphate  (cytosol)
   Genes: ERR1022322.contigs.RAST.CDS.4071

7. Adenylosuccinate Synthase, EC 6.3.4.4
   L-aspartate + GTP + IMP → N6-(1,2-Dicarboxyethyl)-AMP + GDP + 2 H+ + phosphate  (cytosol)
   Genes: ERR1022322.contigs.RAST.CDS.2032

8. AMP nucleosidase, EC 3.2.2.4
   AMP + H2O → Adenine + alpha-D-Ribose 5-phosphate  (cytosol)
   Genes: ERR1022322.contigs.RAST.CDS.3276

9. Purine-Nucleoside Phosphorylase (Adenosine), EC 2.4.2.1
   Adenosine + phosphate ⇌ Adenine + alpha-D-Ribose 1-phosphate  (cytosol)
   Genes: ERR1022322.contigs.RAST.CDS.2208 or ERR1022322.contigs.RAST.CDS.1357

10. Purine-Nucleoside Phosphorylase (Xanthosine), EC 2.4.2.-, 2.4.2.1
   phosphate + xanthosine ⇌ alpha-D-Ribose 1-phosphate + Xanthine  (cytosol)
   Genes: ERR1022322.contigs.RAST.CDS.2208 or ERR1022322.contigs.RAST.CDS.1357

11. 3, 5-Bisphosphate Nucleotidase, EC 3.1.3.7, 3.1.3.97
   H2O + adenosine 3,5-bismonophosphate(4-) → AMP + phosphate  (cytosol)
   Genes: ERR1022322.contigs.RAST.CDS.2354

12. ATPcytidine 5-Phosphotransferase, EC 2.7.1.213, 2.7.1.48
   ATP + Cytidine → ADP + CMP + H+  (cytosol)
   Genes: ERR1022322.contigs.RAST.CDS.3854 or ERR1022322.contigs.RAST.CDS.241

13. cytidine kinase (GTP), EC 2.7.1.213, 2.7.1.48
   Cytidine + GTP → CMP + GDP + H+  (cytosol)
   Genes: ERR1022322.contigs.RAST.CDS.241 or ERR1022322.contigs.RAST.CDS.3854

14. ITPcytidine 5-phosphotransferase, EC 2.7.4.14
   Cytidine + ITP(3-) → CMP + H+ + IDP(3-)  (cytosol)
   Genes: ERR1022322.contigs.RAST.CDS.4048 or ERR1022322.contigs.RAST.CDS.4077

15. Cytidylate Kinase (CMP), EC 2.7.4.14, 2.7.4.25
   ATP + CMP ⇌ ADP + CDP  (cytosol)
   Genes: ERR1022322.contigs.RAST.CDS.4077 or ERR1022322.contigs.RAST.CDS.4048

16. Cytidylate Kinase (dCMP), EC 2.7.4.13, 2.7.4.14, 2.7.4.25
   ATP + dCMP ⇌ ADP + dCDP  (cytosol)
   Genes: ERR1022322.contigs.RAST.CDS.4048 or ERR1022322.contigs.RAST.CDS.4077

17. Deoxyguanylate Kinase (dGMP:ATP), EC 2.7.4.12, 2.7.4.13, 2.7.4.8
   ATP + dGMP ⇌ ADP + dGDP  (cytosol)
   Genes: ERR1022322.contigs.RAST.CDS.3978 or ERR1022322.contigs.RAST.CDS.2955

18. Deoxyuridine Kinase (ATP:Deoxyuridine), EC 2.7.1.145, 2.7.1.21
   ATP + Deoxyuridine → ADP + dUMP + H+  (cytosol)
   Genes: ERR1022322.contigs.RAST.CDS.432

19. Thymidylate Synthase, EC 2.1.1.45
   dUMP + 5,10-Methylenetetrahydrofolate → 7,8-Dihydrofolate + dTMP  (cytosol)
   Genes: ERR1022322.contigs.RAST.CDS.1743 or ERR1022322.contigs.RAST.CDS.4034

20. DTMP Kinase, EC 2.7.4.12, 2.7.4.13, 2.7.4.9
   ATP + dTMP → ADP + dTDP  (cytosol)

21. Nucleoside-Diphosphate Kinase (ATP:dTDP), EC 2.7.4.6
   ATP + dTDP ⇌ ADP + dTTP  (cytosol)

22. Deoxyuridine Phosphorylase, EC 2.4.2.1, 2.4.2.2, 2.4.2.3, 2.4.2.4
   Deoxyuridine + phosphate ⇌ 2-Deoxy-D-ribose 1-phosphate + uracil  (cytosol)
   Genes: ERR1022322.contigs.RAST.CDS.1357 or ERR1022322.contigs.RAST.CDS.2208

23. IMP Dehydrogenase, EC 1.1.1.205
   H2O + IMP + NAD+ → H+ + NADH + Xanthosine 5-phosphate  (cytosol)
   Genes: ERR1022322.contigs.RAST.CDS.1385

24. GMP Synthase, EC 6.3.5.2
   ATP + L-glutamine + H2O + Xanthosine 5-phosphate → AMP + L-glutamate + GMP + 2 H+ + Diphosphate  (cytosol)
   Genes: ERR1022322.contigs.RAST.CDS.1548 or ERR1022322.contigs.RAST.CDS.1549

25. Guanylate Kinase (GMP:ATP), EC 2.7.4.8
   ATP + GMP ⇌ ADP + GDP  (cytosol)
   Genes: ERR1022322.contigs.RAST.CDS.3978 or ERR1022322.contigs.RAST.CDS.2955

26. guanylate kinase (GMPdATP), EC 2.7.4.8
   dATP + GMP ⇌ dADP + GDP  (cytosol)
   Genes: ERR1022322.contigs.RAST.CDS.2955 or ERR1022322.contigs.RAST.CDS.3978

27. ATP:AMP Phosphotransferase Ec:2.7.4.11
   ATP + dAMP(2-) ⇌ ADP + dADP  (cytosol)
   Genes: ERR1022322.contigs.RAST.CDS.1663

28. 5-Nucleotidase (GMP), EC 3.1.3.5
   GMP + H2O → Guanosine + phosphate  (cytosol)
   Genes: ERR1022322.contigs.RAST.CDS.3082 or ERR1022322.contigs.RAST.CDS.3083 or ERR1022322.contigs.RAST.CDS.2401

29. 5-Nucleotidase (XMP), EC 3.1.3.5
   H2O + Xanthosine 5-phosphate → phosphate + xanthosine  (cytosol)
   Genes: ERR1022322.contigs.RAST.CDS.3082 or ERR1022322.contigs.RAST.CDS.3083 or ERR1022322.contigs.RAST.CDS.2401

30. Nucleoside-Diphosphate Kinase (ATP:GDP), EC 2.7.4.6
   ATP + GDP ⇌ ADP + GTP  (cytosol)

31. Nucleoside-Diphosphate Kinase (ATP:UDP), EC 2.7.4.6
   ATP + UDP ⇌ ADP + UTP  (cytosol)

32. CTP Synthase (NH3), EC 6.3.4.2
   ATP + Ammonium + UTP → ADP + CTP + 2 H+ + phosphate  (cytosol)
   Genes: ERR1022322.contigs.RAST.CDS.2778

33. ribonucleoside-triphosphate reductase (CTP), EC 1.17.4.2
   CTP + Reduced thioredoxin → dCTP + H2O + Oxidized thioredoxin  (cytosol)
   Genes: ERR1022322.contigs.RAST.CDS.794

34. UTPcytidine 5-phosphotransferase, EC 2.7.1.48
   Cytidine + UTP → CMP + H+ + UDP  (cytosol)
   Genes: ERR1022322.contigs.RAST.CDS.3854 or ERR1022322.contigs.RAST.CDS.241

35. ribonucleoside-triphosphate reductase (UTP), EC 1.17.4.2
   Reduced thioredoxin + UTP → dUTP + H2O + Oxidized thioredoxin  (cytosol)
   Genes: ERR1022322.contigs.RAST.CDS.794

36. 5-Nucleotidase (dAMP), EC 3.1.3.5, 3.1.3.89
   dAMP(2-) + H2O → 2-deoxyadenosine + phosphate  (cytosol)
   Genes: ERR1022322.contigs.RAST.CDS.3082 or ERR1022322.contigs.RAST.CDS.3083 or ERR1022322.contigs.RAST.CDS.2401

37. 5-Nucleotidase (AMP), EC 3.1.3.5
   AMP + H2O → Adenosine + phosphate  (cytosol)
   Genes: ERR1022322.contigs.RAST.CDS.3082 or ERR1022322.contigs.RAST.CDS.2401 or ERR1022322.contigs.RAST.CDS.3083

38. 5-Nucleotidase (dGMP), EC 3.1.3.5, 3.1.3.89
   dGMP + H2O → Deoxyguanosine + phosphate  (cytosol)
   Genes: ERR1022322.contigs.RAST.CDS.2401 or ERR1022322.contigs.RAST.CDS.3083 or ERR1022322.contigs.RAST.CDS.3082

39. guanosine-3,5-bis(diphosphate) 3-diphosphatase, EC 3.1.7.2
   H2O + Guanosine 3,5-bis(diphosphate) → GDP + Diphosphate  (cytosol)
   Genes: ERR1022322.contigs.RAST.CDS.1866

40. ribonucleoside-triphosphate reductase (ATP), EC 1.17.4.2
   ATP + Reduced thioredoxin → dATP + H2O + Oxidized thioredoxin  (cytosol)
   Genes: ERR1022322.contigs.RAST.CDS.794

41. ribonucleoside-triphosphate reductase (GTP), EC 1.17.4.2
   GTP + Reduced thioredoxin → dGTP + H2O + Oxidized thioredoxin  (cytosol)
   Genes: ERR1022322.contigs.RAST.CDS.794

42. Nucleoside triphosphate tripolyhydrolase, EC 3.1.5.1
   dGTP + H2O → Deoxyguanosine + triphosphate(5-)  (cytosol)
   Genes: ERR1022322.contigs.RAST.CDS.1929

43. adenylate kinase (Inorganic triphosphate), EC 2.7.4.3
   AMP + triphosphate(5-) ⇌ ADP + Diphosphate  (cytosol)
   Genes: ERR1022322.contigs.RAST.CDS.1663

44. Sulfate Adenylyltransferase, EC 2.7.7.4
   ATP + H+ + sulfate → 5-adenylyl sulfate(2-) + Diphosphate  (cytosol)
   Genes: ERR1022322.contigs.RAST.CDS.2357 or ERR1022322.contigs.RAST.CDS.2358

45. Adenylyl-Sulfate Kinase, EC 2.7.1.25
   5-adenylyl sulfate(2-) + ATP → ADP + H+ + Phosphoadenosine phosphosulfate  (cytosol)
   Genes: ERR1022322.contigs.RAST.CDS.2356

46. Thymidine Kinase (ATP:Thymidine), EC 2.7.1.145, 2.7.1.21
   ATP + Thymidine → ADP + dTMP + H+  (cytosol)
   Genes: ERR1022322.contigs.RAST.CDS.432

47. UMP Kinase, EC 2.7.4.14, 2.7.4.22, 2.7.4.4
   ATP + UMP ⇌ ADP + UDP  (cytosol)

Subsystem: Nucleotide interconversion